Fatty acid activation in Sunxiuqinia dokdonensis DH1
Subsystem of EMBL GEMs Sunxiuqinia dokdonensis DH1, a genome-scale metabolic model of Sunxiuqinia dokdonensis DH1. It holds 3 reactions and 2 genes.
The model file names no subsystems; reactions are grouped by the subsystem or pathway that their identifiers have in BiGG, VMH, KEGG or MetaCyc, so a group may be only a fragment of its pathway.

1. Fatty acid  CoA ligase  hexadecanoate (FACOAL160), EC 6.2.1.3
   ATP + CoA + Hexadecanoate (n-C16:0) → AMP + Palmitoyl-CoA (n-C16:0CoA) + Diphosphate  (cytosol)
   Genes: WP_053188139.1 or WP_082326604.1

2. Fatty acid  CoA ligase  hexadecenoate (FACOAL161)
   ATP + CoA + Hexadecenoate (n-C16:1) → AMP + Hexadecenoyl-CoA (n-C16:1CoA) + Diphosphate  (cytosol)
   Genes: WP_053188139.1

3. Fatty acid  CoA ligase  octadecenoate (FACOAL181)
   ATP + CoA + Octadecenoate (n-C18:1) → AMP + Octadecenoyl-CoA (n-C18:1CoA) + Diphosphate  (cytosol)
   Genes: WP_053188139.1

Genes: WP_053188139.1, WP_082326604.1